7,8-dihydroneopterin triphosphate biosynthesis in Botrytis elliptica

Class: Cofactor biosynthesis. Proteins placed by automatic annotation (unreviewed entries).

Other members. Genes: BELL_0561g00020 (A0A4Z1JJ35), BELL_0177g00180 (A0A4Z1JQL3)
